Sulfur relay system - Moritella sp. 36
KEGG pathway moq04122
Organism: Moritella sp. 36 (Prokaryotes > Bacteria > other Gammaproteobacteria > Moritella)
Derived from the reference map by orthology, which does not show that the pathway is active here.
Only part of this genome's gene assignments is listed here.
Class: Genetic Information Processing > Folding, sorting and degradation

[Interactions and regulation (reference wiring, genes placed by orthology)]
- Key: -> activation, -| inhibition, => induced expression, =| repressed expression, --- binding, -+- dissociation, ..> indirect effect, -/- lost interaction, ... state change.
- moaD --- moeB
- moaD -> moaE
- HWV03_18705 [iscS] -> moeB
- dsrH -> tusC
- tusD -> tusC
- HWV03_18705 [iscS] -> thiI

[Genes]
- mnmA (HWV03_05670): tRNA-uridine 2-sulfurtransferase [K00566; EC 2.8.1.13]
- thiI (HWV03_19160): tRNA uracil 4-sulfurtransferase [K03151; EC 2.8.1.4]
- thiS (HWV03_21025): sulfur carrier protein [K03154]
- moaE (HWV03_12200): molybdopterin synthase catalytic subunit [K03635; EC 2.8.1.12]
- moaD (HWV03_12205): sulfur-carrier protein [K03636]
- moaC (HWV03_12210): cyclic pyranopterin monophosphate synthase [K03637; EC 4.6.1.17]
- moaB (HWV03_12215): molybdopterin adenylyltransferase [K03638; EC 2.7.7.75]
- moaA (HWV03_12255): GTP 3',8-cyclase [K03639; EC 4.1.99.22]
- mog (HWV03_10515): molybdopterin adenylyltransferase [K03831; EC 2.7.7.75]
- HWV03_18705: IscS subfamily cysteine desulfurase [K04487; EC 2.8.1.7]
- tusD (HWV03_20855): tRNA 2-thiouridine synthesizing protein D [K07235; EC 2.8.1.-]
- tusC (HWV03_20850): tRNA 2-thiouridine synthesizing protein C [K07236]
- dsrH (HWV03_20845): tRNA 2-thiouridine synthesizing protein B [K07237]
- moeB (HWV03_14200): molybdopterin-synthase adenylyltransferase [K21029; EC 2.7.7.80]
